Polypeptide chain elongation in Achromobacter insolitus

Class: Protein biosynthesis. Proteins placed by automatic annotation (unreviewed entries).

Other members. Genes: efp (LMG6000_03264, A0A6S7FDW6)
